A KEGG organism pathway
Organism: Anabaena cylindrica (Prokaryotes > Bacteria > Cyanobacteriota > Anabaena)
Derived from the reference map by orthology, which does not show that the pathway is active here.

Genes
  Anacy_3937: protein translocase subunit secY/sec61 alpha [K03076]
  Anacy_2619: protein translocase subunit secE/sec61 gamma [K03073]
  Anacy_4157: preprotein translocase, SecG subunit [K03075]
  Anacy_1418: protein-export membrane protein SecD [K03072]
  Anacy_1417: protein translocase subunit secF [K03074]
  Anacy_2824: membrane protein insertase, YidC/Oxa1 family [K03217]
  Anacy_5123: protein translocase subunit secA [K03070; EC 7.4.2.8]
  Anacy_2290: signal recognition particle subunit FFH/SRP54 (srp54) [K03106; EC 3.6.5.4]
  Anacy_R0007: RNA component of signal recognition particle [K01983]
  Anacy_0872: signal recognition particle-docking protein FtsY [K03110]
  Anacy_0014: arsenite efflux ATP-binding protein ArsA [K01551; EC 7.3.2.7, 7.3.-.-]
  Anacy_2415: Sec-independent protein translocase TatA [K03116]
  Anacy_2650: Sec-independent protein translocase protein tatA/E-like protein [K03116]
  Anacy_1002: Sec-independent protein translocase TatC [K03118]
  Anacy_0818: signal peptidase I [K03100; EC 3.4.21.89]
  Anacy_4164: signal peptidase I [K03100; EC 3.4.21.89]
  Anacy_5493: signal peptidase II [K03101; EC 3.4.23.36]

Name of this pathway: Protein export - Anabaena cylindrica
KEGG pathway acy03060
Class: Genetic Information Processing > Folding, sorting and degradation

The protein export is the active transport of proteins from the cytoplasm to the exterior of the cell, or to the periplasmic compartment in Gram-negative bacteria. The sec dependent pathway is the general protein export system that transports newly synthesized proteins into or across the cell membrane. The translocation channel is formed from a conserved trimeric membrane protein complex, called the Sec61/SecY complex. The twin-arginine translocation (Tat) pathway is another protein transport system that transports folded proteins in bacteria, archaea, and chloroplasts. Many Tat systems comprise three functionally different membrane proteins, TatA, TatB, and TatC, but TatA and TatE seem to have overlapping functions, with TatA having by far the more important role.
